16bestgem Saccharina japonica: adenosine deoxyribonucleotides de novo biosynthesis II
Organism: Saccharina japonica
3 reactions and 25 genes.

- ADP + a reduced thioredoxin => dADP + an oxidized thioredoxin + H2O in the cytosol. ADP reductase, encoded by (SJ03697 and SJ21120) or (SJ14458) or (SJ03698 and SJ16809 and SJ21121) or (SJ18284) or (SJ17039) or (SJ20794) or (SJ17066) or (SJ21120 and SJ21121 and SJ20794 and SJ03698 and SJ16809 and SJ03697) or (SJ16809) or (SJ16900) or (SJ03698 and SJ21121).
- ATP + dADP => ADP + dATP in the cytosol. ATP:nucleoside-diphosphate phosphatransferase, encoded by (SJ13448 and SJ13449) or (SJ21705) or (SJ14895) or (SJ16893) or (SJ12499) or (SJ03698 and SJ16809 and SJ21121) or (SJ21816) or (SJ20794) or (SJ10125) or (SJ08159) or (SJ07124) or (SJ13448) or (SJ21099) or (SJ16809) or (SJ03698 and SJ21121) or (SJ08159 and SJ21099) or (SJ21120 and SJ21121 and SJ20794 and SJ03698 and SJ16809 and SJ03697) or (SJ21816 and SJ16893) or (SJ01032) or (SJ03697 and SJ21120) or (SJ13449) or (SJ07124 and SJ10125) or (SJ21967) or (SJ20076).
- ADP + a reduced NrdH glutaredoxin-like protein => dADP + an oxidized NrdH glutaredoxin-like protein + H2O in the cytosol. RXN0-747, encoded by (SJ03697 and SJ21120) or (SJ14458) or (SJ03698 and SJ16809 and SJ21121) or (SJ20794) or (SJ18284).

Genes: SJ03697, SJ21120, SJ14458, SJ03698, SJ16809, SJ21121, SJ18284, SJ17039, SJ20794, SJ17066, SJ16900, SJ13448, SJ13449, SJ21705, SJ14895, SJ16893, SJ12499, SJ21816, SJ10125, SJ08159, SJ07124, SJ21099, SJ01032, SJ21967, SJ20076